Beta-ketoadipate pathway in Pigmentiphaga litoralis

Class: Aromatic compound metabolism. Proteins placed by automatic annotation (unreviewed entries).

Sub-pathway: 5-oxo-4,5-dihydro-2-furylacetate from catechol
Step 3 of 3: muconolactone Delta-isomerase (EC 5.3.3.4). Genes: FHW18_001263 (A0A7Y9LKY7)
  (S)-muconolactone = (4,5-dihydro-5-oxofuran-2-yl)-acetate [RHEA:12348]
